Pathway: Purine metabolism - Minisyncoccus archaeiphilus
KEGG pathway marw00230
Organism: Minisyncoccus archaeiphilus (Prokaryotes > Bacteria > Bacteria incertae sedis > Minisyncoccus)
Derived from the reference map by orthology, which does not show that the pathway is active here.
Only part of this genome's gene assignments is listed here.
Class: Metabolism > Nucleotide metabolism

Reactions:
- 5-Phosphoribosylamine => 5'-Phosphoribosylglycinamide. ATP + 5-Phosphoribosylamine + Glycine <=> ADP + Orthophosphate + 5'-Phosphoribosylglycinamide (R04144, EC 6.3.4.13). Catalysed by phosphoribosylamine---glycine ligase: purD (MNSC_10340).
- 1-(5-Phospho-D-ribosyl)-5-amino-4-imidazolecarboxylate <=> 1-(5'-Phosphoribosyl)-5-amino-4-(N-succinocarboxamide)-imidazole. ATP + 1-(5-Phospho-D-ribosyl)-5-amino-4-imidazolecarboxylate + L-Aspartate <=> ADP + Orthophosphate + 1-(5'-Phosphoribosyl)-5-amino-4-(N-succinocarboxamide)-imidazole (R04591, EC 6.3.2.6). Catalysed by phosphoribosylaminoimidazole-succinocarboxamide synthase: MNSC_10090.
- AMP <=> ADP. ATP + AMP <=> 2 ADP (R00127, EC 2.7.4.3). Catalysed by adenylate kinase: MNSC_04000.
- dAMP <=> dADP. ATP + dAMP <=> ADP + dADP (R01547, EC 2.7.4.3). Catalysed by adenylate kinase: MNSC_04000.
- ATP => dATP. ATP + Formate <=> dATP + CO2 + H2O (R11634, EC 1.1.98.6). Catalysed by ribonucleoside-triphosphate reductase (formate): MNSC_00730.
- dGTP => dGMP. dGTP + H2O <=> dGMP + Diphosphate (R01855, EC 3.6.1.-). Catalysed by XTP/dITP diphosphohydrolase: MNSC_12590.
- GTP => dGTP. GTP + Formate <=> dGTP + CO2 + H2O (R11633, EC 1.1.98.6). Catalysed by ribonucleoside-triphosphate reductase (formate): MNSC_00730.
- ITP => IMP. ITP + H2O <=> IMP + Diphosphate (R00720, EC 3.6.1.66). Catalysed by XTP/dITP diphosphohydrolase: MNSC_12590.
- XTP => Xanthosine 5'-phosphate. XTP + H2O <=> Xanthosine 5'-phosphate + Diphosphate (R02720, EC 3.6.1.66). Catalysed by XTP/dITP diphosphohydrolase: MNSC_12590.
- dITP => 2'-Deoxyinosine 5'-phosphate. dITP + H2O <=> 2'-Deoxyinosine 5'-phosphate + Diphosphate (R03531, EC 3.6.1.66). Catalysed by XTP/dITP diphosphohydrolase: MNSC_12590.
